Hexose metabolism in Saltatorellus ferox

Class: Carbohydrate metabolism. Proteins placed by automatic annotation (unreviewed entries).

Member: aldose 1-epimerase (EC 5.1.3.3). Genes: mro (Poly30_25880, A0A518ESK4)
  alpha-D-glucose = beta-D-glucose [RHEA:10264]
